Pathway: Mismatch repair - Camelina sativa (false flax)
KEGG pathway csat03430
Organism: Camelina sativa (false flax) (Eukaryotes > Plants > Eudicots > Mustard family)
The steps and any description are KEGG's general ones. This genome's genes are matched to them by orthology.
Class: Genetic Information Processing > Replication and repair

DNA mismatch repair (MMR) is a highly conserved biological pathway that plays a key role in maintaining genomic stability. MMR corrects DNA mismatches generated during DNA replication, thereby preventing mutations from becoming permanent in dividing cells. MMR also suppresses homologous recombination and was recently shown to play a role in DNA damage signaling. Defects in MMR are associated with genome-wide instability, predisposition to certain types of cancer including HNPCC, resistance to certain chemotherapeutic agents, and abnormalities in meiosis and sterility in mammalian systems. The Escherichia coli MMR pathway has been extensively studied and is well characterized. In E. coli, the mismatch-activated MutS-MutL-ATP complex licenses MutH to incise the nearest unmethylated GATC sequence. UvrD and an exonuclease generate a gap. This gap is filled by pol III and DNA ligase. The GATC sites are then methylated by Dam. Several human MMR proteins have been identified based on their homology to E. coli MMR proteins. These include human homologs of MutS and MutL. Although E. coli MutS and MutL proteins are homodimers, human MutS and MutL homologs are heterodimers. The role of hemimethylated dGATC sites as a signal for strand discrimination is not conserved from E. coli to human. Human MMR is presumed to be nick-directed in vivo, and is thought to discriminate daughter and template strands using a strand-specific nick.

## Genes
  104727025: DNA polymerase delta subunit 1 [K02327; EC 2.7.7.7]
  104741965: DNA polymerase delta subunit 1 [K02327; EC 2.7.7.7]
  104762542: DNA polymerase delta subunit 1 [K02327; EC 2.7.7.7]
  104763660: DNA polymerase delta subunit 1 [K02327; EC 2.7.7.7]
  104782708: DNA polymerase delta subunit 2 [K02328]
  104785163: DNA polymerase delta subunit 2 [K02328]
  104793129: DNA polymerase delta subunit 2 [K02328]
  104746230: single-strand DNA-binding protein [K03111]
  104765718: single-strand DNA-binding protein [K03111]
  104783563: single-strand DNA-binding protein [K03111]
  104703199: uncharacterized protein LOC104703199 isoform X1 [K03504]
  104714133: uncharacterized protein LOC104714133 isoform X1 [K03504]
  POLD3 (104752293): chromatin modification-related protein EAF7-like isoform X2 [K03504]
  104739581: DNA polymerase delta subunit 4 [K03505]
  104755187: DNA polymerase delta subunit 4 [K03505]
  104768141: DNA polymerase delta subunit 4 [K03505]
  104700546: proliferating cell nuclear antigen 2 [K04802]
  104704389: proliferating cell nuclear antigen 2-like [K04802]
  104749924: proliferating cell nuclear antigen 2-like [K04802]
  104754904: proliferating cellular nuclear antigen 1 [K04802]
  104765400: proliferating cellular nuclear antigen 1 [K04802]
  104786729: proliferating cell nuclear antigen 2 [K04802]
  104789216: proliferating cell nuclear antigen 2-like [K04802]
  109124439: proliferating cellular nuclear antigen 1 [K04802]
  104708297: replication protein A 70 kDa DNA-binding subunit B [K07466]
  104718402: replication protein A 70 kDa DNA-binding subunit E-like [K07466]
  104723135: replication protein A 70 kDa DNA-binding subunit E-like [K07466]
  104726688: replication protein A 70 kDa DNA-binding subunit D [K07466]
  104731653: replication protein A 70 kDa DNA-binding subunit E-like isoform X1 [K07466]
  104734822: replication protein A 70 kDa DNA-binding subunit B-like [K07466]
  104738415: replication protein A 70 kDa DNA-binding subunit D-like [K07466]
  104747224: replication protein A 70 kDa DNA-binding subunit A-like [K07466]
  104760373: replication protein A 70 kDa DNA-binding subunit C-like [K07466]
  104762210: replication protein A 70 kDa DNA-binding subunit D-like [K07466]
  104766582: replication protein A 70 kDa DNA-binding subunit A [K07466]
  104771762: replication protein A 70 kDa DNA-binding subunit C-like isoform X1 [K07466]
  104774275: replication protein A 70 kDa DNA-binding subunit A-like [K07466]
  109124862: replication protein A 70 kDa DNA-binding subunit A isoform X3 [K07466]
  104707227: DNA mismatch repair protein MLH1 isoform X1 [K08734]
  104736937: DNA mismatch repair protein MLH1-like isoform X1 [K08734]
  104717707: DNA mismatch repair protein MSH3-like [K08736]
  104707895: DNA mismatch repair protein MSH6-like isoform X1 [K08737]
  104713659: DNA mismatch repair protein MSH6-like [K08737]
  104746990: DNA mismatch repair protein MSH7 isoform X1 [K08737]
  104789526: DNA mismatch repair protein MSH7-like [K08737]
  104702969: replication factor A2 [K10739]
  104713896: replication factor A2 [K10739]
  104744379: replication factor A2 [K10739]
  104752087: replication factor A2 [K10739]
  104763916: replication factor A2 [K10739]
  104780566: replication factor A2 [K10739]
  104711813: replication factor A3 [K10740]
  104723203: replication factor A3 [K10740]
  104781113: replication factor A3 [K10740]
  104791520: replication factor A3 [K10740]
  104756148: exonuclease 1-like [K10746; EC 3.1.-.-]
  104739397: DNA ligase 1-like [K10747; EC 6.5.1.1, 6.5.1.6, 6.5.1.7]
  104754994: DNA ligase 1 [K10747; EC 6.5.1.1, 6.5.1.6, 6.5.1.7]
  104706490: replication factor C subunit 1 [K10754]
  104736212: replication factor C subunit 1 [K10754]
  104770522: replication factor C subunit 1 [K10754]
  104703935: replication factor C subunit 2 [K10755]
  104714668: replication factor C subunit 2 [K10755]
  104743444: replication factor C subunit 4-like [K10755]
  104752983: replication factor C subunit 2 [K10755]
  104756506: replication factor C subunit 4 [K10755]
  104776287: replication factor C subunit 4 [K10755]
  104702530: replication factor C subunit 5 [K10756]
  104707025: replication factor C subunit 3 [K10756]
  104713414: replication factor C subunit 5-like [K10756]
  104736737: replication factor C subunit 3 [K10756]
  104751642: replication factor C subunit 5-like [K10756]
  104771187: replication factor C subunit 3 [K10756]
  PMS1 (104707850): DNA mismatch repair protein PMS1 [K10858]
